Oxalate degradation in Prosthecodimorpha hirschii

Class: Metabolic intermediate degradation. Proteins placed by automatic annotation (unreviewed entries).

Sub-pathway: CO(2) and formate from oxalate
Step 1 of 2: formyl-CoA transferase (EC 2.8.3.16). Genes: frc (ABB55_16595, A0A0N8GF87)
  formyl-CoA + oxalate = oxalyl-CoA + formate [RHEA:16545]
